Ascorbate and aldarate metabolism - Dromaius novaehollandiae (emu)
KEGG pathway dne00053
Organism: Dromaius novaehollandiae (emu) (Eukaryotes > Animals > Birds > Palaeognathae)
Genes are placed on KEGG's reference pathway by orthology. The organism may not use every step.
Class: Metabolism > Carbohydrate metabolism

Ascorbate biosynthesis, animals, glucose-1P => ascorbate (module M00129, complete in this genome)
1) D-Glucose 1-phosphate => UDP-glucose. UTP + D-Glucose 1-phosphate <=> Diphosphate + UDP-glucose (R00289, EC 2.7.7.9). Catalysed by UTP--glucose-1-phosphate uridylyltransferase: UGP2 (112989399).
2) UDP-glucose => UDP-glucuronate. UDP-glucose + H2O + 2 NAD+ <=> UDP-glucuronate + 2 NADH + 2 H+ (R00286, EC 1.1.1.22). Catalysed by UDPglucose 6-dehydrogenase: UGDH (112979478), 112986309.
3) UDP-glucuronate <=> beta-D-Glucuronoside. UDP-glucuronate + ROH <=> UDP + beta-D-Glucuronoside (R01383, EC 2.4.1.17). Catalysed by glucuronosyltransferase: 112986625, 112988238, 112988239.
4) beta-D-Glucuronoside => D-Glucuronate. H2O + beta-D-Glucuronoside <=> D-Glucuronate + Alcohol (R01478, EC 3.2.1.31). Catalysed by beta-glucuronidase: GUSB (112987376); klotho: KL (112988346).
5) D-Glucuronate <=> L-Gulonate. L-Gulonate + NADP+ <=> D-Glucuronate + NADPH + H+ (R01481, EC 1.1.1.2). Catalysed by alcohol dehydrogenase (NADP+): AKR1A1 (112985515).
6) L-Gulonate <=> L-Gulono-1,4-lactone. L-Gulono-1,4-lactone + H2O <=> L-Gulonate (R02933, EC 3.1.1.17). Catalysed by gluconolactonase: 112988458, 112988459.
7) L-Gulono-1,4-lactone => Ascorbate. L-Gulono-1,4-lactone + Oxygen <=> L-xylo-Hexulonolactone + Hydrogen peroxide (R03184, EC 1.1.3.8). Catalysed by L-gulonolactone oxidase: 112993190. Then: Ascorbate <=> L-xylo-Hexulonolactone (R00647). Non-enzymatic. Alternatively: L-Gulono-1,4-lactone + Oxygen <=> Ascorbate + Hydrogen peroxide (R10053, EC 1.1.3.8). Catalysed by L-gulonolactone oxidase: 112993190.

Further reactions
  myo-Inositol => D-Glucuronate. myo-Inositol + Oxygen <=> D-Glucuronate + H2O (R01184, EC 1.13.99.1). Catalysed by inositol oxygenase: MIOX (112996082).
  UDP-glucuronate => D-Glucuronate. UDP-glucuronate + H2O <=> UDP + D-Glucuronate (R08615, EC 2.4.1.17). Catalysed by glucuronosyltransferase: 112986625, 112988238, 112988239.
  D-Glucuronolactone <=> D-Glucarate. D-Glucuronolactone + NAD+ + 2 H2O <=> D-Glucarate + NADH + H+ (R02957, EC 1.2.1.3). Catalysed by aldehyde dehydrogenase (NAD+): ALDH3A2 (112983926), ALDH2 (112991848); aldehyde dehydrogenase family 9 member A1: ALDH9A1 (112983696); aldehyde dehydrogenase family 7 member A1: ALDH7A1 (112992375).
  2,5-Dioxopentanoate <=> 2-Oxoglutarate. 2,5-Dioxopentanoate + NADP+ + H2O <=> 2-Oxoglutarate + NADPH + H+ (R00264, EC 1.2.1.3). Catalysed by aldehyde dehydrogenase (NAD+): ALDH3A2, ALDH2.

Modules complete in this genome
  Ascorbate biosynthesis, animals, glucose-1P => ascorbate (M00129)
